Proline degradation in Legionella pneumophila sub pneumophila Philadelphia 1

Genome GCF_000008485.1 (Gammaproteobacteria); 2 of 2 orthologous groups present.

- AdhE, Succinate-semialdehyde dehydrogenase (COG1012; EC 1.2.1.16): LPG_RS00655 (WP_015444946.1, 499 aa), LPG_RS01195 (WP_010945999.1, 488 aa), LPG_RS06770 (WP_010947081.1, 506 aa), LPG_RS06920 (WP_010947111.1, 467 aa), LPG_RS07935 (WP_010947312.1, 462 aa), LPG_RS08550 (WP_011946665.1, 495 aa), LPG_RS11315 (WP_010947960.1, 465 aa)
  (1) succinate semialdehyde + NADP(+) + H2O = succinate + NADPH + 2 H(+). (2) succinate semialdehyde + NAD(+) + H2O = succinate + NADH + 2 H(+)
- PutA, Proline dehydrogenase (COG0506; EC 1.5.5.2): LPG_RS08495 (WP_011946659.1, 1050 aa)
  L-proline + a quinone = (S)-1-pyrroline-5-carboxylate + a quinol + H(+)
